Protein lipoylation via exogenous pathway in Compostibacillus humi

Class: Protein modification. Proteins placed by automatic annotation (unreviewed entries).

Sub-pathway: protein N(6)-(lipoyl)lysine from lipoate
Step 1 of 2: lipoate--protein ligase (EC 6.3.1.20). Genes: lplJ (GCM10010978_10790, A0A8J3EJE2)
  L-lysyl-[lipoyl-carrier protein] + (R)-lipoate + ATP = N(6)-[(R)-lipoyl]-L-lysyl-[lipoyl-carrier protein] + AMP + diphosphate + H(+) [RHEA:49288]
